Erythritol degradation in Mesorhizobium metallidurans STM 2683

Class: Carbohydrate metabolism. Proteins placed by automatic annotation (unreviewed entries).

Member: L-erythrulose-1-phosphate isomerase (EC 5.3.1.33). Genes: tpiA (MESS2_450011, M5ERR7), tpiA (MESS2_80027, M5FAH0)
  L-erythrulose 1-phosphate = D-erythrulose 4-phosphate [RHEA:49588]
